Secondary metabolism > phenolics > flavonoid biosynthesis > flavones
Erigeron canadensis, MapMan bin assignment (PLAZA 5.0)

Identifier: 9.2.2.4
Parent bin: Secondary metabolism > phenolics > flavonoid biosynthesis
Child terms with annotated genes: Secondary metabolism > phenolics > flavonoid biosynthesis > flavones > type-I flavone synthase (1); Secondary metabolism > phenolics > flavonoid biosynthesis > flavones > type-II flavone synthase (1)

Secondary metabolism > phenolics > flavonoid biosynthesis > flavones > type-I flavone synthase (1):
- ECA232G0783

Secondary metabolism > phenolics > flavonoid biosynthesis > flavones > type-II flavone synthase (1):
- ECA232G3518
